One subsystem of YL32 (AGStecher/OMM12-Resource), a genome-scale metabolic model of Enterocloster clostridioformis: 21 reactions and 4 genes.

1. Acetyl-CoA:acetyl-CoA C-acetyltransferase, EC 2.3.1.16, 2.3.1.9
   2 Acetyl-CoA <-> CoA + Acetoacetyl-CoA  (cytosol)
   Genes: QQQ98115_1 or QQR01420_1

2. (S)-3-Hydroxybutanoyl-CoA:NAD+ oxidoreductase, EC 1.1.1.35
   NAD + (S)-3-Hydroxybutyryl-CoA <-> H+ + NADH + Acetoacetyl-CoA  (cytosol)
   Genes: QQQ98114_1 or QQR01418_1

3. butanoyl-CoA:acetyl-CoA C-butanoyltransferase, EC 2.3.1.9, 2.3.1.16
   Acetyl-CoA + Butyryl-CoA <-> CoA + 3-Oxohexanoyl-CoA  (cytosol)
   Genes: QQQ98115_1

4. (S)-Hydroxyhexanoyl-CoA:NAD+ oxidoreductase, EC 1.1.1.35
   NAD + (S)-Hydroxyhexanoyl-CoA <-> H+ + NADH + 3-Oxohexanoyl-CoA  (cytosol)
   Genes: QQQ98114_1 or QQR01418_1

5. (S)-3-Hydroxyhexadecanoyl-CoA:NAD+ oxidoreductase, EC 1.1.1.35
   NAD + (S)-3-Hydroxyhexadecanoyl-CoA <-> H+ + NADH + 3-Oxopalmitoyl-CoA  (cytosol)
   Genes: QQQ98114_1 or QQR01418_1

6. (S)-3-Hydroxydodecanoyl-CoA:NAD+ oxidoreductase, EC 1.1.1.35
   NAD + (S)-3-Hydroxydodecanoyl-CoA <-> H+ + NADH + 3-Oxododecanoyl-CoA  (cytosol)
   Genes: QQQ98114_1 or QQR01418_1

7. (S)-Hydroxydecanoyl-CoA:NAD+ oxidoreductase, EC 1.1.1.35
   NAD + (S)-Hydroxydecanoyl-CoA <-> H+ + NADH + 3-Oxodecanoyl-CoA  (cytosol)
   Genes: QQQ98114_1 or QQR01418_1

8. (S)-Hydroxyoctanoyl-CoA:NAD+ oxidoreductase, EC 1.1.1.35
   NAD + (S)-Hydroxyoctanoyl-CoA <-> H+ + NADH + 3-Oxooctanoyl-CoA  (cytosol)
   Genes: QQQ98114_1 or QQR01418_1

9. 3alpha,7alpha,24-trihydroxy-5beta-cholestanoyl-CoA:NAD+ oxidoreductase, EC 1.1.1.35
   NAD + 3alpha,7alpha,24-Trihydroxy-5beta-cholestanoyl-CoA <-> H+ + NADH + 3alpha,7alpha-Dihydroxy-5beta-24-oxocholestanoyl-CoA  (cytosol)
   Genes: QQQ98114_1 or QQR01418_1

10. 3alpha,7alpha,12alpha,24-tetrahydroxy-5beta-cholestanoyl-CoA:NAD+ oxidoreductase, EC 1.1.1.35
   NAD + 3alpha,7alpha,12alpha,24-Tetrahydroxy-5beta-cholestanoyl-CoA <-> H+ + NADH + 3alpha,7alpha,12alpha-Trihydroxy-5beta-24-oxocholestanoyl-CoA  (cytosol)
   Genes: QQQ98114_1 or QQR01418_1

11. 3alpha,7alpha,12alpha,24-tetrahydroxy-5beta-cholestanoyl-CoA:NAD+ oxidoreductase, EC 1.1.1.35
   NAD + (24R,25R)-3alpha,7alpha,12alpha,24-Tetrahydroxy-5beta-cholestan-26- oyl-CoA <-> H+ + NADH + 3alpha,7alpha,12alpha-Trihydroxy-5beta-24-oxocholestanoyl-CoA  (cytosol)
   Genes: QQQ98114_1 or QQR01418_1

12. (3S)-3-Hydroxyacyl-CoA:NAD+ oxidoreductase, EC 1.1.1.35
   NAD + (Hydroxymethylphenyl)succinyl-CoA <-> H+ + NADH + Benzoylsuccinyl-CoA  (cytosol)
   Genes: QQQ98114_1 or QQR01418_1

13. (S)-3-hydroxyacyl-CoA:NAD+ oxidoreductase, EC 1.1.1.35
   H+ + NADH + 3-Oxoadipyl-CoA -> NAD + (3S)-3-Hydroxyadipyl-CoA  (cytosol)
   Genes: QQQ98114_1 or QQR01418_1

14. (3S)-3-Hydroxyacyl-CoA:NAD+ oxidoreductase, EC 1.1.1.35
   NAD + (S)-3-Hydroxyacyl-CoA <-> H+ + NADH + 3-Oxoacyl-CoA  (cytosol)
   Genes: QQQ98114_1 or QQR01418_1

15. (S)-3-Hydroxytetradecanoyl-CoA:NAD+ oxidoreductase, EC 1.1.1.35
   H+ + NADH + 3-Oxotetradecanoyl-CoA -> NAD + (S)-3-Hydroxytetradecanoyl-CoA  (cytosol)
   Genes: QQQ98114_1 or QQR01418_1

16. rxn07680, EC 1.1.1.35
   NAD + 3-Hydroxy-OPC8-CoA <-> H+ + NADH + 3-Oxo-OPC8-CoA  (cytosol)
   Genes: QQQ98114_1 or QQR01418_1

17. rxn07684, EC 1.1.1.35
   NAD + 3-Hydroxy-OPC6-CoA <-> H+ + NADH + 3-Oxo-OPC6-CoA  (cytosol)
   Genes: QQQ98114_1 or QQR01418_1

18. rxn07688, EC 1.1.1.35
   NAD + 3-Hydroxy-OPC4-CoA <-> H+ + NADH + 3-Oxo-OPC4-CoA  (cytosol)
   Genes: QQQ98114_1 or QQR01418_1

19. 3-hydroxy-5-methylhex-4-enoyl-CoA:NAD+ oxidoreductase, EC 1.1.1.35
   NAD + 3-Hydroxy-5-methylhex-4-enoyl-CoA <-> H+ + NADH + 5-Methyl-3-oxo-4-hexenoyl-CoA  (cytosol)
   Genes: QQQ98114_1 or QQR01418_1

20. 3-hydroxyacyl-CoA dehydrogenase (3-oxooctadecanoyl-CoA), EC 1.1.1.35
   NAD + (S)-3-Hydroxyoctadecanoyl-CoA -> H+ + NADH + 3-Oxostearoyl-CoA  (cytosol)
   Genes: QQQ98114_1 or QQR01418_1

21. 3-Hydroxy-2-methylpropanoate:NAD+ oxidoreductase, EC 1.1.1.35
   NAD + (2R)-3-hydroxy-2-methylpropanoate <-> H+ + NADH + (2S)-2-methyl-3-oxopropanoate  (cytosol)
   Genes: QQQ98114_1 or QQR01418_1

Subsystem: methyl tert-butyl ether degradation